# Flagellar assembly - Burkholderia semiarida
KEGG pathway bser02040
Organism: Burkholderia semiarida (Prokaryotes > Bacteria > Betaproteobacteria > Burkholderia)
Projected from a reference pathway through KEGG orthologs, so not all of it need apply to this organism.
Only part of this genome's gene assignments is listed here.
Class: Cellular Processes > Cell motility

## Genes
flgB (R0290_15645): flagellar basal-body rod protein FlgB [K02387]
flgC (R0290_15640): flagellar basal-body rod protein FlgC [K02388]
flgD (R0290_15635): flagellar basal-body rod modification protein FlgD [K02389]
flgE (R0290_15630): flagellar hook protein FlgE [K02390]
flgE (R0290_24590): flagellar hook protein FlgE [K02390]
flgF (R0290_15625): flagellar basal-body rod protein FlgF [K02391]
flgG (R0290_15620): flagellar basal-body rod protein FlgG [K02392]
flgH (R0290_15615): flagellar L-ring protein FlgH [K02393]
flgJ (R0290_15605): peptidoglycan hydrolase FlgJ [K02395]
flgK (R0290_15595): flagellar hook-associated protein 1 [K02396]
flgL (R0290_15590): flagellar hook-associated protein 3 FlgL [K02397]
flgM (R0290_15655): negative regulator of flagellin synthesis FlgM [K02398]
R0290_15660: flagellar protein FlgN [K02399]
flhA (R0290_01640): flagellar biosynthesis protein FlhA [K02400]
flhB (R0290_01645): flagellar biosynthesis protein FlhB [K02401]
flhC (R0290_01725): flagellar transcriptional activator FlhC [K02402]
flhD (R0290_01730): flagellar transcriptional activator FlhD [K02403]
fliD (R0290_01790): flagellar hook-associated protein 2 [K02407]
fliE (R0290_15835): flagellar hook-basal body complex protein FliE [K02408]
fliF (R0290_15840): flagellar M-ring protein FliF [K02409]
fliG (R0290_15845): flagellar motor switch protein FliG [K02410]
fliH (R0290_15850): flagellar assembly protein FliH [K02411]
fliI (R0290_15855): flagellum-specific ATP synthase [K02412; EC 7.4.2.8]
fliJ (R0290_15860): flagellar protein FliJ [K02413]
R0290_15865: flagellar hook-length control protein FliK [K02414]
fliL (R0290_02425): flagellar protein FliL [K02415]
fliM (R0290_02430): flagellar motor switch protein FliM [K02416]
fliN (R0290_02435): flagellar motor switch protein FliN [K02417]
fliO (R0290_02440): flagellar protein FliO/FliZ [K02418]
fliP (R0290_02445): flagellar biosynthesis protein FliP [K02419]
fliQ (R0290_02450): flagellar biosynthesis protein FliQ [K02420]
fliR (R0290_02455): flagellar biosynthesis protein FliR [K02421]
fliS (R0290_15830): flagellar secretion chaperone FliS [K02422]
motA (R0290_01720): chemotaxis protein MotA [K02556]
motB (R0290_01715): chemotaxis protein MotB [K02557]
